# Lipid metabolism > fatty acid biosynthesis > mitochondrial fatty acid synthase (mtFAS) system

Organism: Lolium perenne
Source: MapMan bin assignment (PLAZA 5.0)

Lipid metabolism > fatty acid biosynthesis > mitochondrial fatty acid synthase (mtFAS) system > acyl carrier protein (mtACP) (3):
- V3.Lp_chr2_0G10166
- V3.Lp_chr4_0G20538
- V3.Lp_chr1_0G13538

Lipid metabolism > fatty acid biosynthesis > mitochondrial fatty acid synthase (mtFAS) system > phosphopantetheinyl transferase (mtPPT) (2):
V3.Lp_chr7_0.1G2184, V3.Lp_chr7_0.1G6482

Lipid metabolism > fatty acid biosynthesis > mitochondrial fatty acid synthase (mtFAS) system > malonyl-CoA synthetase (mtMCS) (1):
- V3.Lp_chr3_0G16754

Lipid metabolism > fatty acid biosynthesis > mitochondrial fatty acid synthase (mtFAS) system > malonyl-CoA:ACP transacylase (MCAT) (1):
V3.Lp_chr4_0G22386

Lipid metabolism > fatty acid biosynthesis > mitochondrial fatty acid synthase (mtFAS) system > ketoacyl-ACP synthase (mtKAS) (1):
V3.Lp_chr6_0G6198

Lipid metabolism > fatty acid biosynthesis > mitochondrial fatty acid synthase (mtFAS) system > hydroxyacyl-ACP dehydratase (mtHD) (2):
V3.Lp_chr1_0G17254, V3.Lp_chr2_0G12618

Lipid metabolism > fatty acid biosynthesis > mitochondrial fatty acid synthase (mtFAS) system > enoyl-ACP reductase (mtER) (2):
V3.Lp_chr5_0G9448, V3.Lp_chr5_0G18544

Identifier: 5.1.5
Parent bin: Lipid metabolism > fatty acid biosynthesis
Child terms with annotated genes: Lipid metabolism > fatty acid biosynthesis > mitochondrial fatty acid synthase (mtFAS) system > acyl carrier protein (mtACP) (3); Lipid metabolism > fatty acid biosynthesis > mitochondrial fatty acid synthase (mtFAS) system > phosphopantetheinyl transferase (mtPPT) (2); Lipid metabolism > fatty acid biosynthesis > mitochondrial fatty acid synthase (mtFAS) system > malonyl-CoA synthetase (mtMCS) (1); Lipid metabolism > fatty acid biosynthesis > mitochondrial fatty acid synthase (mtFAS) system > malonyl-CoA:ACP transacylase (MCAT) (1); Lipid metabolism > fatty acid biosynthesis > mitochondrial fatty acid synthase (mtFAS) system > ketoacyl-ACP synthase (mtKAS) (1); Lipid metabolism > fatty acid biosynthesis > mitochondrial fatty acid synthase (mtFAS) system > hydroxyacyl-ACP dehydratase (mtHD) (2); Lipid metabolism > fatty acid biosynthesis > mitochondrial fatty acid synthase (mtFAS) system > enoyl-ACP reductase (mtER) (2)
